1,3-β-D-glucan biosynthesis

Organism: Mimulus guttatus
Source: MguttatusCyc enzyme list, placed on PMN pathways by enzyme name (computationally predicted pathway/genome database)

Reactions in order:
1. UDP-α-D-glucose + a 1,3-β-D-glucan => a 1,3-β-D-glucan + UDP (EC 2.4.1.34; 13-BETA-GLUCAN-SYNTHASE-RXN)
   enzyme: callose synthase, encoded by Migut.L00886, Migut.I00262, Migut.B01398, Migut.M00623, Migut.M00579, Migut.M01143, Migut.N02280, Migut.H01180, Migut.N02281, Migut.H00724, Migut.D00541

Genes (11): Migut.L00886, Migut.I00262, Migut.B01398, Migut.M00623, Migut.M00579, Migut.M01143, Migut.N02280, Migut.H01180, Migut.N02281, Migut.H00724, Migut.D00541

Identifier: PWY-6773
Synonyms: callose biosynthesis
Pathway class: Polysaccharide Biosynthesis
Evidence in the reference record: computational

Summary (from the reference record of this pathway):
Cell walls of higher plants contain callose, which is a linear homopolysaccharide made up a 1,3-β-D-glucan with β-1,6 branches. Callose plays an important role in many processes associated with plant development and in response to environmental stimuli in the form of abiotic and biotic stresses. Callose is also a transitory component of cell plate involved in the formation of new walls during cell division. It is a structural component of plasmodesmatal canals, and is also found in developing cell walls of fibre cells and cotton seed hairs [PMID 19410266]. The source for the sugar units for callose biosynthesis is UDP-D-glucose, and the main enzyme in callose biosynthesis is callose synthase. The molecular mechanism underlying callose biosynthesis is still poorly understood. Molecular studies have revealed a set of genes in Arabidopsis genome that catalyze and degrade callose [PMID 19286936]. 12 glucan synthase like (GSL) genes appear to be involved in male gametogenesis in Arabidopsis [PMID 18315544]. Two genes, GSL1 and GSL5, are also known to play a role in pollen development and fertility [PMID 16021399]. Callose is degraded by β-1,3-glucanases [PMID 11785931]. See [PMID 19816126] for a review.
